NAD de novo biosynthesis IV (anaerobic) in Pylaiella littoralis
Subsystem of 16bestgem Pylaiella littoralis, a genome-scale metabolic model of Pylaiella littoralis. It holds 5 reactions and 7 genes.

1. Nicotinate-nucleotide:pyrophosphate phosphoribosyltransferase
   5-phospho-α-D-ribose 1-diphosphate + quinolinate + 2 H+ -> β-nicotinate D-ribonucleotide + diphosphate + CO2  (cytosol)
   Genes: (P_littoralis_Contig74_129_3) or (P_littoralis_Contig263_1_3)

2. ATP:nicotinamide-nucleotide adenylyltransferase
   β-nicotinate D-ribonucleotide + ATP + H+ -> nicotinate adenine dinucleotide + diphosphate  (cytosol)
   Genes: (P_littoralis_Contig235_48_1) or (P_littoralis_Contig548_13_1)

3. Deamido-NAD+:L-glutamine amido-ligase (AMP-forming)
   ATP + nicotinate adenine dinucleotide + L-glutamine + H2O -> H+ + L-glutamate + AMP + diphosphate + NAD+  (cytosol)
   Genes: (P_littoralis_Contig603_12_1) or (P_littoralis_Contig1577_2_1)

4. NAD+ synthase
   ammonium + ATP + nicotinate adenine dinucleotide -> H+ + AMP + diphosphate + NAD+  (cytosol)
   Genes: P_littoralis_Contig603_12_1

5. L-aspartate : fumarate oxidoreductase (deaminating)
   L-aspartate + fumarate -> H+ + 2-iminosuccinate + succinate  (cytosol)
   Genes: P_littoralis_Contig1204_7_1